A KEGG organism pathway
Organism: Chelonus insularis (Eukaryotes > Animals > Insects > Hymenoptera)
The steps and any description are KEGG's general ones. This genome's genes are matched to them by orthology.

[Interactions and regulation (reference wiring, genes placed by orthology)]
  Key: -> activation, -| inhibition, => induced expression, =| repressed expression, --- binding, -+- dissociation, ..> indirect effect, -/- lost interaction, ... state change.
  babo -> Smox
  ADP -> Lkb1
  Lkb1 -> AMPKalpha/alc; foxo (phosphorylation)
  AMPKalpha/alc -> foxo (phosphorylation)
  AMP -> Lkb1
  Med -> Smox
  bsk -> foxo (phosphorylation)
  nmo -| foxo (phosphorylation)
  homer -> Pi3K92E/118065200 [PIK3CA_B_D] (indirect effect)
  Pi3K92E/118065200 [PIK3CA_B_D] -> Phosphatidylinositol-3,4,5-trisphosphate
  Phosphatidylinositol-3,4,5-trisphosphate -> Pdk1
  Pdk1 -> Akt (phosphorylation)
  Akt -| foxo (phosphorylation)
  Pten -| Phosphatidylinositol-3,4,5-trisphosphate (dephosphorylation)
  118067746 [CSNK1E] -> foxo (phosphorylation)
  118068437 [P38] -> foxo (phosphorylation)
  118065991 [CDK2] -| foxo (phosphorylation)
  Art1 -> foxo (methylation)
  Usp7 -| foxo
  foxo => CycB3; CycD; CycG; polo/SAK; BNIP3; Atg12; Atg8a; Cat; Sod2; 118072148 [pckA]; 118068532 [FBXO25_32]
  Egfr -> drk
  drk -> Sos
  Sos -> 118064838 [KRAS]/118068229 [KRAS]
  118064838 [KRAS]/118068229 [KRAS] -> Raf
  Raf -> Dsor1 (phosphorylation)
  Dsor1 -> rl (phosphorylation)
  rl -| foxo (phosphorylation)

[Genes]
  babo (118065369): TGF-beta receptor type-1-like isoform X1 [K04674; EC 2.7.11.30]
  Med (118067505): mothers against decapentaplegic homolog 4 isoform X1 [K04501]
  Smox (118066644): mothers against decapentaplegic homolog 3 [K23605]
  Lkb1 (118070396): serine/threonine-protein kinase STK11 [K07298; EC 2.7.11.1]
  AMPKalpha (118072894): 5'-AMP-activated protein kinase catalytic subunit alpha-2 [K07198; EC 2.7.11.31]
  alc (118074022): 5'-AMP-activated protein kinase subunit beta-1 [K07199]
  nmo (118069101): serine/threonine-protein kinase NLK [K04468; EC 2.7.11.24]
  nej (118069303): CREB-binding protein-like isoform X1 [K04498; EC 2.3.1.48]
  Sirt1 (118066689): NAD-dependent protein deacetylase sirtuin-1 [K11411; EC 2.3.1.286]
  Usp7 (118071419): ubiquitin carboxyl-terminal hydrolase 7 isoform X1 [K11838; EC 3.4.19.12]
  bsk (118070617): stress-activated protein kinase JNK [K04440; EC 2.7.11.24]
  InR-2 (118063996): insulin-like receptor [K04527; EC 2.7.10.1]
  118065200: phosphatidylinositol 4,5-bisphosphate 3-kinase catalytic subunit delta isoform-like [K00922; EC 2.7.1.153]
  Pi3K92E (118070456): phosphatidylinositol 4,5-bisphosphate 3-kinase catalytic subunit delta isoform-like [K00922; EC 2.7.1.153]
  Pdk1 (118065393): 3-phosphoinositide-dependent protein kinase 1 isoform X1 [K06276; EC 2.7.11.1]
  Pten (118066888): phosphatidylinositol 3,4,5-trisphosphate 3-phosphatase and dual-specificity protein phosphatase PTEN isoform X1 [K01110; EC 3.1.3.16, 3.1.3.48, 3.1.3.67]
  Akt (118071333): RAC serine/threonine-protein kinase [K04456; EC 2.7.11.1]
  foxo (118074938): forkhead box protein O [K09408]
  homer (118067106): homer protein homolog 2 [K15010]
  118067746: casein kinase I-like [K08960; EC 2.7.11.1]
  Egfr (118065425): epidermal growth factor receptor isoform X1 [K04361; EC 2.7.10.1]
  drk (118064771): protein enhancer of sevenless 2B [K04364]
  Sos (118069995): protein son of sevenless [K03099]
  118064838: ras-like protein 1 [K07827]
  118068229: ras-like protein 1 [K07827]
  Raf (118074763): raf homolog serine/threonine-protein kinase Raf [K04365; EC 2.7.11.1]
  Dsor1 (118066801): dual specificity mitogen-activated protein kinase kinase dSOR1 [K04368; EC 2.7.12.2]
  rl (118071412): mitogen-activated protein kinase 1 [K04371; EC 2.7.11.24]
  118068437: mitogen-activated protein kinase p38b-like isoform X1 [K04441; EC 2.7.11.24]
  118065991: cyclin-dependent kinase 2 [K02206; EC 2.7.11.22]
  Art1 (118068945): protein arginine N-methyltransferase 1 isoform X1 [K11434; EC 2.1.1.319]
  118073971: fork head domain transcription factor slp1-like [K09385]
  CycB3 (118063616): G2/mitotic-specific cyclin-B3 [K21771]
  CycD (118065477): G1/S-specific cyclin-D2 [K10151]
  CycG (118064642): cyclin G [K10146]
  polo (118066549): serine/threonine-protein kinase polo [K06631; EC 2.7.11.21]
  SAK (118068670): serine/threonine-protein kinase PLK4 [K08863; EC 2.7.11.21]
  BNIP3 (118065719): BCL2/adenovirus E1B 19 kDa protein-interacting protein 3 [K15464]
  Atg12 (118065127): autophagy protein 12-like isoform X1 [K08336]
  Atg8a (118074486): gamma-aminobutyric acid receptor-associated protein [K08341]
  Cat (118067801): catalase [K03781; EC 1.11.1.6]
  Sod2 (118072161): superoxide dismutase [Mn], mitochondrial [K04564; EC 1.15.1.1]
  118072148: phosphoenolpyruvate carboxykinase [GTP]-like [K01596; EC 4.1.1.32]
  118068532: F-box only protein 32 [K10305]

Name of this pathway: FoxO signaling pathway - Chelonus insularis
KEGG pathway cins04068
Class: Environmental Information Processing > Signal transduction
